Organism: Halarcobacter ebronensis. Proteins placed by automatic annotation (unreviewed entries).

Sub-pathway: L-glutamate from L-proline
Step 2 of 2: L-glutamate gamma-semialdehyde dehydrogenase (EC 1.2.1.88). Genes: CRV07_02520 (A0A4Q1AN57)
  L-glutamate 5-semialdehyde + NAD(+) + H2O = L-glutamate + NADH + 2 H(+) [RHEA:30235]

Pathway: L-proline degradation into L-glutamate (amino-acid degradation) in Halarcobacter ebronensis.
